One subsystem of EMBL GEMs Prevotella stercorea DSM 18206, a genome-scale metabolic model of Prevotella stercorea DSM 18206: 34 reactions and 9 genes.
The model file names no subsystems; reactions are grouped by the subsystem or pathway that their identifiers have in BiGG, VMH, KEGG or MetaCyc, so a group may be only a fragment of its pathway.

1. Acetaldehyde reversible transport
   Acetaldehyde [extracellular space] ⇌ Acetaldehyde [cytosol]
   Genes: none (spontaneous)

2. ARGtiDF
   L-Arginine [extracellular space] ⇌ L-Arginine [cytosol]

3. Choline transport via proton symport
   Choline [extracellular space] + H+ [extracellular space] ⇌ Choline [cytosol] + H+ [cytosol]

4. CO2 transporter via diffusion
   CO2 [extracellular space] ⇌ CO2 [cytosol]
   Genes: none (spontaneous)

5. Deoxyadenosine transport in via proton symport
   Deoxyadenosine [extracellular space] + H+ [extracellular space] → Deoxyadenosine [cytosol] + H+ [cytosol]
   Genes: HMPREF0673_RS07215 [WP_007900215_1]

6. M-diaminopimelic acid ABC transport
   ATP [cytosol] + H2O [cytosol] + Meso-2,6-Diaminoheptanedioate [extracellular space] → Meso-2,6-Diaminoheptanedioate [cytosol] + ADP [cytosol] + H+ [cytosol] + Phosphate [cytosol]

7. Deoxycytidine transport in via proton symport
   Deoxycytidine [extracellular space] + H+ [extracellular space] → Deoxycytidine [cytosol] + H+ [cytosol]
   Genes: HMPREF0673_RS07215 [WP_007900215_1]

8. Deoxyguanosine transport in via proton symport
   Deoxyguanosine [extracellular space] + H+ [extracellular space] → Deoxyguanosine [cytosol] + H+ [cytosol]
   Genes: HMPREF0673_RS07215 [WP_007900215_1]

9. Deoxyinosine transport in via proton symport
   Deoxyinosine [extracellular space] + H+ [extracellular space] → Deoxyinosine [cytosol] + H+ [cytosol]
   Genes: HMPREF0673_RS07215 [WP_007900215_1]

10. Deoxyuridine transport in via proton symport
   Deoxyuridine [extracellular space] + H+ [extracellular space] → Deoxyuridine [cytosol] + H+ [cytosol]
   Genes: HMPREF0673_RS07215 [WP_007900215_1]

11. Ethanolamine transport via diffusion  extracellular
   Ethanolamine [extracellular space] ⇌ Ethanolamine [cytosol]

12. L-fucose transport via proton symport
   L-Fucose [extracellular space] + H+ [extracellular space] ⇌ L-Fucose [cytosol] + H+ [cytosol]
   Genes: fucP [WP_007902941_1]

13. Glycolate transport via proton symport, reversible
   Glycolate [extracellular space] + H+ [extracellular space] ⇌ Glycolate [cytosol] + H+ [cytosol]

14. Guanosine transport in via proton symport
   Guanosine [extracellular space] + H+ [extracellular space] → Guanosine [cytosol] + H+ [cytosol]
   Genes: HMPREF0673_RS07215 [WP_007900215_1]

15. Guanine reversible transport via proton symport
   Guanine [extracellular space] + H+ [extracellular space] → Guanine [cytosol] + H+ [cytosol]
   Genes: HMPREF0673_RS10335 [WP_007901940_1]

16. H2O transport via diffusion
   H2O [extracellular space] ⇌ H2O [cytosol]
   Genes: none (spontaneous)

17. H2St
   Hydrogen sulfide [extracellular space] ⇌ Hydrogen sulfide [cytosol]
   Genes: none (spontaneous)

18. Hypoxanthine reversible transport via proton symport
   H+ [extracellular space] + Hypoxanthine [extracellular space] → H+ [cytosol] + Hypoxanthine [cytosol]
   Genes: HMPREF0673_RS10335 [WP_007901940_1]

19. Potassium reversible transport  via proton symport
   H+ [extracellular space] + Potassium [extracellular space] → H+ [cytosol] + Potassium [cytosol]
   Genes: HMPREF0673_RS01505 [WP_007897170_1]

20. Lactose transport via proton symport
   H+ [extracellular space] + Lactose [extracellular space] ⇌ H+ [cytosol] + Lactose [cytosol]

21. Melibiose transport in via symport
   H+ [extracellular space] + Melibiose [extracellular space] → H+ [cytosol] + Melibiose [cytosol]

22. Methanol diffusion
   Methanol [extracellular space] ⇌ Methanol [cytosol]

23. Nicotinic acid transport
   Nicotinate [extracellular space] → Nicotinate [cytosol]

24. Sodium proton antiporter  HNA is 11
   Sodium [cytosol] + H+ [extracellular space] → H+ [cytosol] + Sodium [extracellular space]
   Genes: HMPREF0673_RS01505 [WP_007897170_1] or HMPREF0673_RS10955 [WP_007902306_1] or HMPREF0673_RS02830 [WP_040596276_1]

25. Ammonia reversible transport
   Ammonium [extracellular space] ⇌ Ammonium [cytosol]
   Genes: none (spontaneous)

26. NMN permease
   NMN [extracellular space] → NMN [cytosol]
   Genes: pnuC [WP_007899985_1]

27. NO transport (diffusion)
   Nitric oxide [extracellular space] ⇌ Nitric oxide [cytosol]

28. O2 transport  diffusion
   O2 [extracellular space] ⇌ O2 [cytosol]
   Genes: none (spontaneous)

29. Phosphate reversible transport via symport
   H+ [extracellular space] + Phosphate [extracellular space] ⇌ H+ [cytosol] + Phosphate [cytosol]
   Genes: HMPREF0673_RS09770 [WP_007901627_1]

30. SO4t4 2
   2 Sodium [extracellular space] + Sulfate [extracellular space] → 2 Sodium [cytosol] + Sulfate [cytosol]
   Genes: HMPREF0673_RS02730 [WP_007897596_1]

31. Spermidine transport out via proton antiport
   Spermidine [cytosol] + H+ [extracellular space] → H+ [cytosol] + Spermidine [extracellular space]

32. Succinate transport via proton symport
   H+ [extracellular space] + Succinate [extracellular space] ⇌ H+ [cytosol] + Succinate [cytosol]

33. Uridine transport in via proton symport
   H+ [extracellular space] + Uridine [extracellular space] → H+ [cytosol] + Uridine [cytosol]
   Genes: HMPREF0673_RS07215 [WP_007900215_1]

34. Xanthosine transport in via proton symport
   H+ [extracellular space] + Xanthosine [extracellular space] ⇌ H+ [cytosol] + Xanthosine [cytosol]
   Genes: HMPREF0673_RS07215 [WP_007900215_1]

Subsystem: Transport, extracellular